One subsystem of KBase model GCF_000317515.1, a genome-scale metabolic model of Allocoleopsis franciscana PCC 7113: 13 reactions and 14 genes.
The model file names no subsystems; reactions are grouped by the subsystem or pathway that their identifiers have in BiGG, VMH, KEGG or MetaCyc, so a group may be only a fragment of its pathway.

- H2O + Maltose => 2 D-Glucose in the cytosol. maltose glucohydrolase (EC 3.2.1.20), encoded by (MIC7113_RS09085 and MIC7113_RS29110) or MIC7113_RS00445.
- Maltose + Maltotetraose <=> D-Glucose + Maltopentaose in the cytosol. Amylomaltase (maltotetraose) (EC 2.4.1.25, 2.4.1.8, 3.2.1.20), encoded by MIC7113_RS26150.
- Phosphate + TRHL <=> D-Glucose + beta-D-Glucose 1-phosphate in the cytosol. alpha,alpha-Trehalose:orthophosphate beta-D-glucosyltransferase (EC 2.4.1.64), encoded by MIC7113_RS18055.
- Phosphate + Maltose <=> D-Glucose + beta-D-Glucose 1-phosphate in the cytosol. Maltose:phosphate 1-beta-D-glucosyltransferase (EC 2.4.1.8), encoded by MIC7113_RS18055.
- Maltose + Maltopentaose <=> D-Glucose + Maltohexaose in the cytosol. Amylomaltase (maltopentaose) (EC 2.4.1.25, 2.4.1.8, 3.2.1.20), encoded by MIC7113_RS26150.
- Maltose + Amylotriose <=> D-Glucose + Maltotetraose in the cytosol. Amylomaltase (maltotriose) (EC 2.4.1.25, 2.4.1.8, 3.2.1.20), encoded by MIC7113_RS26150.
- beta-D-Glucose 1-phosphate <=> beta-D-Glucose 6-phosphate in the cytosol. beta-D-Glucose 1-phosphate 1,6-phosphomutase (EC 5.4.2.6), encoded by MIC7113_RS07815 and MIC7113_RS29270.
- Maltose <=> TRHL in the cytosol. Maltose alpha-D-glucosylmutase (EC 5.4.99.16), encoded by MIC7113_RS22400 and MIC7113_RS18000.
- ATP + Glucose-1-phosphate <=> PPi + ADPglucose in the cytosol. ATP:alpha-D-glucose-1-phosphate adenylyltransferase (EC 2.7.7.27), encoded by MIC7113_RS13550.
- H2O + CELB => 2 beta-D-Glucose in the cytosol. cellobiose glucohydrolase (EC 3.2.1.21), encoded by MIC7113_RS24960 and MIC7113_RS30680.
- H2O + Trehalose 6-phosphate => Phosphate + TRHL in the cytosol. Trehalose-6-phosphate phosphohydrolase (EC 3.1.3.12), encoded by MIC7113_RS22360.
- CTP + Glucose-1-phosphate <=> PPi + CDP-glucose in the cytosol. CTP:alpha-D-glucose-1-phosphate cytidylyltransferase (EC 2.7.7.33), encoded by MIC7113_RS20420.
- H2O + CELB => 2 D-Glucose in the cytosol. cellobiose glucohydrolase (EC 3.2.1.21, 3.2.1.74), encoded by MIC7113_RS24960 and MIC7113_RS30680.

Subsystem: Starch and sucrose metabolism